Organism: Slackia equolifaciens. Proteins placed by automatic annotation (unreviewed entries).

Sub-pathway: chorismate from D-erythrose 4-phosphate and phosphoenolpyruvate
Step 3 of 7: 3-dehydroquinate dehydratase (EC 4.2.1.10). Genes: aroD (DMP06_07305, A0A3N0AX16), aroQ (DMP06_07320, A0A3N0AXX3)
  3-dehydroquinate = 3-dehydroshikimate + H2O [RHEA:21096]
Step 4 of 7: shikimate dehydrogenase (NADP(+)) (EC 1.1.1.25). Genes: aroE (DMP06_07310, A0A3N0AX18)
  shikimate + NADP(+) = 3-dehydroshikimate + NADPH + H(+) [RHEA:17737]
Step 5 of 7: shikimate kinase (EC 2.7.1.71). Genes: aroK (DMP06_04595, A0A3N0B0L8), aroK (DMP06_00215, A0A3N0B5I1)
  shikimate + ATP = 3-phosphoshikimate + ADP + H(+) [RHEA:13121]
Step 6 of 7: 3-phosphoshikimate 1-carboxyvinyltransferase (EC 2.5.1.19). Genes: aroA (DMP06_08725, A0A3N0AVI6)
  3-phosphoshikimate + phosphoenolpyruvate = 5-O-(1-carboxyvinyl)-3-phosphoshikimate + phosphate [RHEA:21256]
Step 7 of 7: chorismate synthase (EC 4.2.3.5). Genes: aroC (DMP06_04585, A0A3N0B1G6)
  5-O-(1-carboxyvinyl)-3-phosphoshikimate = chorismate + phosphate [RHEA:21020]

Pathway: chorismate biosynthesis (metabolic intermediate biosynthesis) in Slackia equolifaciens.
